Organism: Streptomyces triticirhizae. Proteins placed by automatic annotation (unreviewed entries).

Sub-pathway: phenylpyruvate from prephenate
Step 1 of 1: prephenate dehydratase (EC 4.2.1.51). Genes: pheA (EBN88_08245, A0A3M2LZS3)
  prephenate + H(+) = 3-phenylpyruvate + CO2 + H2O [RHEA:21648]

Not placed at a step:
Other members. Genes: EBN88_21525 (A0A3M2LG17)

Pathway: L-phenylalanine biosynthesis (amino-acid biosynthesis) in Streptomyces triticirhizae.
